MapMan bin: RNA processing > organelle machinery > post-transcriptional gene expression regulation
Species: Fragaria vesca
Database: MapMan bin assignment (PLAZA 5.0)
Identifier: 16.11.5
Parent bin: RNA processing > organelle machinery
Child terms with annotated genes: RNA processing > organelle machinery > post-transcriptional gene expression regulation > plastidial mRNA chaperone (RLSB/BSF) (1); RNA processing > organelle machinery > post-transcriptional gene expression regulation > plastidial mRNA processing factor (SOT5) (1); RNA processing > organelle machinery > post-transcriptional gene expression regulation > plastidial mRNA processing factor (DG1) (1); RNA processing > organelle machinery > post-transcriptional gene expression regulation > plastidial mRNA processing factor (CRP1) (1); RNA processing > organelle machinery > post-transcriptional gene expression regulation > plastidial mRNA processing factor (PPR10) (2); RNA processing > organelle machinery > post-transcriptional gene expression regulation > plastidial transcript stability factor (HCF152) (1); RNA processing > organelle machinery > post-transcriptional gene expression regulation > plastidial transcript stability factor (HCF107) (1); RNA processing > organelle machinery > post-transcriptional gene expression regulation > plastidial RNA processing factor (PPR287) (1); RNA processing > organelle machinery > post-transcriptional gene expression regulation > mitochondrial transcript stability factor (MTSF1) (1); RNA processing > organelle machinery > post-transcriptional gene expression regulation > plastidial rRNA processing factor (SOT1) (1); RNA processing > organelle machinery > post-transcriptional gene expression regulation > plastidial RNA processing factor (SVR7) (1)

RNA processing > organelle machinery > post-transcriptional gene expression regulation > plastidial mRNA chaperone (RLSB/BSF) (1):
FvH4_2g12900

RNA processing > organelle machinery > post-transcriptional gene expression regulation > plastidial mRNA processing factor (SOT5) (1):
FvH4_3g11350

RNA processing > organelle machinery > post-transcriptional gene expression regulation > plastidial mRNA processing factor (DG1) (1):
- FvH4_1g17780

RNA processing > organelle machinery > post-transcriptional gene expression regulation > plastidial mRNA processing factor (CRP1) (1):
- FvH4_2g37460

RNA processing > organelle machinery > post-transcriptional gene expression regulation > plastidial mRNA processing factor (PPR10) (2):
FvH4_2g04590, FvH4_4g07880

RNA processing > organelle machinery > post-transcriptional gene expression regulation > plastidial transcript stability factor (HCF152) (1):
FvH4_6g15290

RNA processing > organelle machinery > post-transcriptional gene expression regulation > plastidial transcript stability factor (HCF107) (1):
FvH4_4g19660

RNA processing > organelle machinery > post-transcriptional gene expression regulation > plastidial RNA processing factor (PPR287) (1):
FvH4_6g38970

RNA processing > organelle machinery > post-transcriptional gene expression regulation > mitochondrial transcript stability factor (MTSF1) (1):
FvH4_4g11500

RNA processing > organelle machinery > post-transcriptional gene expression regulation > plastidial rRNA processing factor (SOT1) (1):
FvH4_5g21640

RNA processing > organelle machinery > post-transcriptional gene expression regulation > plastidial RNA processing factor (SVR7) (1):
- FvH4_3g00470
